D-alanine biosynthesis in Kriegella aquimaris

Class: Amino-acid biosynthesis. Proteins placed by automatic annotation (unreviewed entries).

Sub-pathway: D-alanine from L-alanine
Step 1 of 1: alanine racemase (EC 5.1.1.1). Genes: SAMN04488514_102106 (A0A1G9LKD8)
  L-alanine = D-alanine [RHEA:20249]
